# Nabp1
Organism: Rattus norvegicus (translated from human by orthology)
Evidence: text mining, prediction, high-throughput screens or automatic expansion of pathway diagrams; not curated as such by hand
Identifier: Q5FVP2
Protein name: SOSS complex subunit B2

Text-mined or predicted regulation:
1. Transcription factors without a cited paper, each regulates transcription of Nabp1: A0A0A0MY02, A0A0G2JXN7, A0A8I5ZMT2, A0A8I6AKC1, A6HIJ2, A6K2T4, Cdx2, Cebpb, Fosl1, Fosl2, Foxo1, Grhl2, Gtf2b, Irf1, Jund, Lyl1, Mafb, Maff, Meis1, Nr4a1, Otx2, Pax6, Rela, Smad1, Smad5, Tead4, Yy1, Zfp318, Znf750 [ReMap, DoRothEA confidence D]; A0A8I5ZMQ8, A6IHU9, E2f4, Egr1, Esr1, Ets1, Foxa1, Gata2, Gata3, Hnf4a, Mitf, Tal1, Tfap2c, Tp53 [PAZAR, DoRothEA confidence D]; Batf, Ikzf1, Mafg, Nfe2, Runx2, Smad3, Spi1 [ARACNe-GTEx, ReMap, DoRothEA confidence C]; Fos [PAZAR, ReMap, DoRothEA confidence B]; Jun [JASPAR, ReMap, DoRothEA confidence C]; Runx1 [ARACNe-GTEx, PAZAR, DoRothEA confidence D]; Taf1 [ENCODE-proximal]